Ribosome biogenesis in eukaryotes - Mycobacterium avium 104
KEGG pathway mav03008
Organism: Mycobacterium avium 104 (Prokaryotes > Bacteria > Actinomycetota > Mycobacterium)
Genes are placed on KEGG's reference pathway by orthology. The organism may not use every step.
Class: Genetic Information Processing > Translation

Ribosomes are the cellular factories responsible for making proteins. In eukaryotes, ribosome biogenesis involves the production and correct assembly of four rRNAs and about 80 ribosomal proteins. It requires hundreds of factors not present in the mature particle. In the absence of these proteins, ribosome biogenesis is stalled and cell growth is terminated even under optimal growth conditions. The primary pre-rRNA transcript is assembled into the 90S pre-ribosome, which contains both 40S and 60S assembly factors. Within this complex, the pre-rRNA is cleaved. pre-60S ribosomes are subjected to several sequential processing steps in the nucleoplasm involving numerous assembly intermediates before it is exported to the cytoplasm and matured into the 60S ribosomal subunit. The pre-40S ribosome is matured to the small ribosomal subunit in the cytoplasm by cleavage.

Genes:
* rnc (MAV_3783): ribonuclease III [K03685; EC 3.1.26.3]
* MAV_1664: oligoribonuclease [K13288; EC 3.1.-.-]
